Ubiquinone biosynthesis in Clarias magur

Class: Cofactor biosynthesis. Proteins placed by automatic annotation (unreviewed entries).

Member: 4-hydroxybenzoate polyprenyltransferase (EC 2.5.1.39). Genes: coq2 (DAT39_003635, A0A8J4XEQ6)
  an all-trans-polyprenyl diphosphate + 4-hydroxybenzoate = a 4-hydroxy-3-(all-trans-polyprenyl)benzoate + diphosphate [RHEA:44504]
  all-trans-decaprenyl diphosphate + 4-hydroxybenzoate = 4-hydroxy-3-(all-trans-decaprenyl)benzoate + diphosphate [RHEA:44564]
  all-trans-nonaprenyl diphosphate + 4-hydroxybenzoate = 4-hydroxy-3-(all-trans-nonaprenyl)benzoate + diphosphate [RHEA:17709]
Member: 3-demethoxyubiquinol 3-hydroxylase (EC 1.14.99.60). Genes: notum2 (DAT39_014880, A0A8J4UC25)
  a 5-methoxy-2-methyl-3-(all-trans-polyprenyl)benzene-1,4-diol + AH2 + O2 = a 3-demethylubiquinol + A + H2O [RHEA:50908]
Other members. Genes: coq4 (DAT39_000846, A0A8J4UIN4), coq8a (DAT39_010151, A0A8J4X0C9), coq6 (DAT39_000671, A0A8J4XGU4)
